Glyoxylate and dicarboxylate metabolism in Mycobacterium setense DSM 45070
Subsystem of EMBL GEMs Mycobacterium setense DSM 45070, a genome-scale metabolic model of Mycobacterium setense DSM 45070. It holds 3 reactions and 4 genes.
The model file names no subsystems; reactions are grouped by the subsystem or pathway that their identifiers have in BiGG, VMH, KEGG or MetaCyc, so a group may be only a fragment of its pathway.

1. Glycolate oxidase (GLYCTO1), EC 1.1.3.15
   Glycolate + O2 → Glyoxylate + Hydrogen peroxide  (cytosol)
   Genes: WP_039323557.1

2. Glyoxylate oxidase (GLXO1)
   Glyoxylate + H2O + NAD+ → 2 H+ + NADH + Oxalate  (cytosol)
   Genes: WP_039317059.1 or WP_039381641.1

3. Glycine oxidase (GLYO1), EC 1.4.3.19, 1.4.3.3
   Glycine + H2O + O2 → Glyoxylate + Hydrogen peroxide + Ammonium  (cytosol)
   Genes: WP_039314658.1